Regulon: LOC103326247 targets
Species: Prunus mume
Database: PlantRegMap
Product: NAC domain containing protein 2
Method: promoter scan with the factor's binding motif, no further support

Genes with the motif in their promoter (553):
LOC103340324, LOC103330210, LOC103339650, LOC103320160, TRNAG-GCC, LOC103327142, LOC103344043, LOC107880101, LOC103324499, LOC103331602, LOC103341679, LOC107882061, LOC103326309, LOC103322947, LOC103327162, LOC103332327, LOC103337158, LOC103320919, LOC107880468, LOC103325001, LOC103326126, LOC103323182, LOC103330011, LOC103341585, LOC103319396,
LOC103323116, LOC103332755, LOC103329322, LOC103340200, LOC103338661, LOC103328671, LOC103320518, LOC103324156, LOC103338691, LOC103325352, LOC103335654, LOC103342420, LOC103326042, LOC103339703, LOC103341810, LOC103327201, LOC107880644, LOC103328745, LOC107881347, LOC103343358, LOC103323824, LOC103340881, LOC103342801, LOC103339576, LOC103326790,
LOC103330771, LOC103332223, LOC103324941, LOC103328913, LOC103334373, LOC107880471, LOC103329690, LOC103337566, LOC103319040, LOC103321305, LOC103322218, LOC103333039, LOC103341219, LOC103341734, LOC107880284, LOC103335800, LOC103319212, LOC103331802, LOC103342230, LOC103342407, LOC103331980, LOC103339006, LOC103320669, LOC103337276, LOC103342480,
LOC107880371, LOC103323827, LOC107881697, LOC103338377, LOC103341985, LOC103324518, LOC103339349, LOC107881123, LOC103341134, LOC103337017, LOC103336741, LOC103328483, LOC103338269, LOC103324543, LOC103321242, LOC103333673, LOC103321966, LOC103324394, LOC103340307, LOC103338051, LOC103332121, LOC103323631, LOC103321124, LOC103326086, LOC103341503,
LOC103332714, LOC107880671, LOC103341217, LOC103327874, LOC103333075, LOC103321741, LOC103332303, LOC103330997, LOC103336158, LOC103338265, LOC103338205, LOC103329475, LOC103328097, LOC107880377, LOC103327130, LOC103337846, LOC103342816, LOC103340325, LOC103340813, LOC103322786, LOC103326179, LOC103319045, LOC103335664, LOC103321189, LOC103342438,
LOC107880393, LOC103335459, LOC103337102, LOC103343039, LOC103329845, LOC103333371, LOC103328427, LOC103323360, LOC103335982, LOC103334037, LOC103333570, LOC103338003, LOC103318856, LOC103325073, LOC103332837, LOC103325407, LOC103328825, LOC103340199, LOC103333647, LOC103337145, LOC103323005, LOC103328510, LOC103321867, LOC103320507, LOC103331099,
LOC103332654, LOC103330860, LOC103328978, LOC103340204, LOC103337188, LOC103322473, LOC103333995, LOC103327163, LOC107881228, LOC103335235, LOC103339950, LOC103328986, LOC107881836, LOC103319172, LOC103324140, LOC103322025, LOC103328985, LOC103340310, LOC107881889, LOC103333414, LOC103336816, LOC103340454, LOC103330328, LOC103329279, LOC103336172,
LOC103324659, LOC103340126, LOC103328247, LOC103323999, LOC103342411, LOC103338642, LOC103336015, LOC103341205, LOC103334890, LOC103329471, LOC103342266, LOC107881407, LOC103324138, LOC103334256, LOC103326892, LOC103324217, LOC103332402, LOC103342082, LOC103327553, LOC103324137, LOC103321699, LOC103336156, LOC103333758, LOC103332276, LOC103339877,
LOC103332653, LOC103340117, LOC103339896, LOC103335043, LOC103338078, LOC107880462, LOC103336228, LOC103324609, LOC103329425, LOC103331377, LOC103337002, LOC103329733, LOC103325515, LOC103334797, LOC103341325, LOC103325893, LOC103333605, LOC103334200, LOC103320233, LOC103334768, LOC103338645, LOC103333544, LOC103342187, LOC103342546, LOC103323021,
LOC103337901, LOC103319755, LOC103325892, LOC103325990, LOC103327416, LOC103332974, LOC103342037, LOC103338362, LOC103338943, LOC103336173, LOC103336898, LOC103340639, LOC103335203, LOC103326423, LOC103323855, LOC103335787, LOC103325864, LOC107881557, LOC103329211, LOC103343348, LOC103328210, LOC103329824, LOC103339463, LOC103336812, LOC103340163,
LOC103319738, LOC107880460, LOC103318849, LOC103335316, LOC103320193, LOC103336080, LOC103325485, LOC103326582, LOC103337578, LOC103331270, LOC103328544, LOC103327067, LOC107881681, LOC103330574, LOC103323484, LOC103322833, LOC107880106, LOC103335911, LOC103335804, LOC107880102, LOC103326946, LOC103318840, LOC103319090, LOC103336496, LOC103326337,
LOC107881202, LOC103326925, LOC103333548, LOC103323688, LOC103340929, LOC103334414, LOC103330973, LOC103324237, LOC103326658, LOC103331346, LOC103322353, LOC103323630, LOC103343708, LOC103336792, LOC103329289, LOC103320787, LOC103328836, LOC103342302, LOC103341059, LOC103335033, LOC103322998, LOC103329586, LOC103342774, LOC103341322, LOC103336826,
LOC103332909, LOC103323535, LOC103322169, LOC103340476, LOC103330211, LOC103327718, LOC107880971, LOC103334721, LOC103319841, LOC103336598, LOC103322718, LOC103322277, LOC103341391, LOC103330623, LOC107880670, LOC103340288, LOC103343216, LOC103320586, LOC103324216, LOC107880712, LOC103331030, LOC103342931, LOC103325486, LOC103330695, TRNAN-GUU,
LOC103343775, LOC103320149, LOC103335767, LOC103335433, LOC103330466, LOC103320638, LOC103322885, LOC103321929, LOC103341221, LOC103342798, LOC103326469, LOC103341669, LOC103340815, LOC103330238, LOC103327811, LOC103323916, LOC103343796, LOC103322426, LOC103343503, LOC103320894, LOC103328851, LOC103323517, LOC103335636, LOC103336610, LOC103328263,
LOC103336973, LOC103338221, LOC107880820, LOC103343328, LOC103329650, LOC103338242, LOC107880682, LOC107880083, LOC103329020, LOC103327369, LOC103324853, LOC103333143, LOC103324544, LOC103329540, LOC103344618, LOC103326964, LOC103319469, LOC103338511, LOC103320306, LOC103320015, LOC103330938, LOC103333317, LOC103338204, LOC103321606, LOC103334836,
LOC103343088, LOC103332193, LOC103335566, LOC103340994, LOC103324094, LOC103335589, LOC103338783, LOC103336975, LOC103343748, LOC103326306, LOC103319967, LOC103326380, LOC103332418, LOC103338610, LOC103336588, LOC103340998, LOC103326808, LOC103324572, LOC103341191, LOC103333087, LOC103342393, LOC103339130, LOC103340158, LOC103340037, LOC103324139,
LOC103338528, LOC103332973, LOC103340891, LOC103336291, LOC103337519, LOC107880347, LOC103334565, LOC103326332, LOC103325125, LOC103325895, LOC103325887, LOC103323027, LOC103322894, LOC103330435, LOC103327180, LOC103341255, LOC103332873, LOC103323645, LOC103338443, LOC103344602, LOC107880950, LOC107881556, LOC103329065, LOC107880075, LOC103319516,
LOC103336873, LOC103335238, LOC103328884, LOC103338320, LOC103340729, LOC103327746, LOC103320679, LOC103331050, LOC103332610, LOC103326889, LOC103321341, LOC103334711, LOC103327570, LOC103329197, LOC107880473, LOC103323559, LOC103332656, LOC103324504, LOC103326577, LOC103338203, LOC103326028, LOC103321375, LOC103335133, LOC103335297, LOC103342999,
LOC103320940, LOC103333564, LOC103323012, LOC107881698, LOC103342638, LOC107880518, LOC103332274, LOC107880659, LOC103341580, LOC103340792, LOC103331032, LOC103323313, LOC103322444, LOC103318787, LOC103344619, LOC103336229, LOC103322751, LOC103329921, LOC103325301, LOC103322823, LOC103324321, LOC103333209, LOC103319043, LOC103320587, LOC103326484,
LOC103333298, LOC103343497, LOC103325199, LOC103329500, LOC107880476, LOC103334857, LOC103322299, LOC103335420, LOC103331231, LOC103320227, LOC103338519, LOC107881423, LOC103336099, LOC103332486, LOC103331521, LOC103330437, LOC103327124, LOC103332028, LOC103333625, LOC103320470, LOC103338356, LOC103341790, LOC103344060, LOC103336238, LOC103344101,
LOC103330482, LOC103326629, LOC103319999, LOC103333055, LOC103321316, LOC103332764, LOC103326026, LOC107881585, LOC103337506, LOC103331423, LOC103340560, LOC103324577, LOC103342800, LOC103328449, LOC103320133, LOC103338781, LOC103333196, LOC103328422, LOC103340640, LOC103334413, LOC103321470, TRNAA-AGC, LOC103321682, LOC103344634, LOC103343691,
LOC103335040, LOC103343669, LOC107881672, LOC103321487, LOC103336962, LOC103325718, LOC103324395, LOC103339606, LOC103321957, LOC103336972, LOC103340386, LOC103326791, LOC103332864, LOC103336415, LOC103320637, LOC103322966, LOC103324600, LOC103334482, LOC103343515, LOC103340360, LOC103338745, LOC103329473, LOC107880661, LOC103325194, LOC103329447,
LOC103320093, LOC103331738, LOC103333866
